Selenocysteinyl-tRNA(Sec) biosynthesis in Staphylothermus hellenicus DSM 12710

Class: Aminoacyl-tRNA biosynthesis. Proteins placed by automatic annotation (unreviewed entries).

Sub-pathway: L-seryl-tRNA(Sec) from L-serine and tRNA(Sec)
Step 1 of 1: serine--tRNA ligase (EC 6.1.1.11). Genes: serS (Shell_1091, D7D8U8)
  tRNA(Ser) + L-serine + ATP = L-seryl-tRNA(Ser) + AMP + diphosphate + H(+) [RHEA:12292]
  tRNA(Sec) + L-serine + ATP = L-seryl-tRNA(Sec) + AMP + diphosphate + H(+) [RHEA:42580]
